methylsalicylate biosynthesis

Organism: Oryza sativa japonica
Source: OryzaCyc PMN 17 (computationally predicted pathway/genome database)

Identifier: PWY18C3-22
Pathway class: Salicylate Biosynthesis
Linked pathways: methylsalicylate -> methylsalicylate degradation
References: PMID 9881368, 24692651, 8880210, 20070566, 20059742

Summary:
The organic volatile methylsalicylate is one of the more than 400 identified volatile organic compounds (VOCs) in plants detected so far [PMID 9881368] which play important roles in defining taste and aroma in fruits such as tomato [PMID 24692651]. But VOCs also represent compounds involved in plant defense through luring predators to plants preyed on by pests [PMID 23955880, 26197563, 16222805] and reproductive biology by attracting pollinators [PMID 11960742, 20462477, 23383981, 12921438]. Although hundreds of VOCs have been found in tomato, methylsalicylate belongs to the few aroma and flavor forming volatile compounds which are above the range of olfactory threshold perceivable by humans. Methylsalicylate is the principal compound (98%) found in essential oil of the perennial plant wintergreen (Gaultheria procumbens) and has been frequently used as food and medicinal additive claimed to have contributed to a drop in cardiovascular mortality in the United States. On the other side, methylsalicylate has also been under investigation because of potential poisoning effects on humans [PMID 8880210]. The catalyzing enzyme, i.e. salicylate 1-O-methyltransferase has been first characterized from Clarkia breweri which is also a member of a new methyltransferase family referred to as SABATH. Salicylate is known as an hormone that is involved in systemic disease resistant in plants, also referred to as systemic acquired resistance (SAR) [PMID 17810266, 15283665, 17904410] but growing evidence points to methylsalicylate as the transmitted signal [PMID 17916738, 17916698, 19131332, 21311035]. However, in order to initiate SAR methylsalicylate must be converted back to salicylate at the target location because in many cases O-methylester of plant hormones have been shown to be ineffective (see methylsalicylate degradation). In tomato, a cDNA encoding a salicylate O-methyltransferase (SAMT1) has been identified, cloned and expressed in E. coli and subsequently subjected to biochemical assays to determine catalytic properties of the enzyme [PMID 20070566]. It could be demonstrated that the SAMT1 encoded protein was very specific for salicylate forming methylsalicylate, hence acting as a salicylate 1-O-methyltransferase. This finding was confirmed by in vivo experiments with sense and antisense transgenic plants either producing significantly more methylsalicylate than control plants or significantly less of the methylsalicylate product [PMID 20070566]. In addition, silencing SAMT1 resulted in a higher infection rate by spider mites (Tetranychus urticae) in tomato because this plant pest became virtually undetectable for their predators. The switching-off of SAMT1 also made tomato plants more prone towards the root fungus Fusarium oxysporum indicating that SAMT1 and its encoded enzyme is able to interfere with direct and indirect plant defense reactions [PMID 20059742].

Steps:
1. S-adenosyl-L-methionine + salicylate => methylsalicylate + S-adenosyl-L-homocysteine (EC 2.1.1.274; RXN-6723)
   enzyme: salicylate carboxymethyltransferase, encoded by Os02g0719600, Os01g0701700, Os06g0313440, Os06g0242700, Os06g0329900, Os06g0242000, Os06g0242900, Os01g0700300, Os11g0257700

Genes (9): Os02g0719600, Os01g0701700, Os06g0313440, Os06g0242700, Os06g0329900, Os06g0242000, Os06g0242900, Os01g0700300, Os11g0257700
